AGORA2 Yersinia pseudotuberculosis IP 31758, a genome-scale metabolic model of Yersinia pseudotuberculosis IP 31758: subsystems with one or two reactions

Chlorocyclohexane and chlorobenzene degradation
1. 2-chloro-2,5-dihydro-5-oxofuran-2-acetate lyase (decyclizing)
   2-Chloro-cis,cis-muconate + H+ ⇌ Hydrochloric Acid + trans-4-Carboxymethylenebut-2-en-4-olide  (cytosol)
   Genes: WP_011988435.1 or WP_012105865.1
2. (2R)-2-chloro-2,5-dihydro-5-oxofuran-2-acetate lyase (ring-opening)
   2-Chloro-2,5-dihydro-5-oxofuran-2-acetate ⇌ 3-Chloro-cis,cis-muconate + H+  (cytosol)
   Genes: WP_012105865.1 or WP_011988435.1

Toluene degradation
1. (3S)-3-Hydroxyacyl-CoA:NAD+ oxidoreductase
   (Hydroxymethylphenyl)succinyl-CoA + NAD+ ⇌ Benzoylsuccinyl-CoA + H+ + NADH  (cytosol)
   Genes: YPSIP31758_RS08395 or YPSIP31758_RS02760
2. 4-Carboxymethyl-4-methylbut-2-en-1,4-olide methylmutase
   4-Methylmuconolactone ⇌ 3-Methylmuconolactone  (cytosol)
   Genes: purE [WP_002208569.1]

Carbon fixation pathways in prokaryotes
1. 3-Hydroxypropionyl-CoA hydro-lyase
   3-hydroxypropanoyl-CoA(4-) ⇌ H2O + acryloyl-CoA(4-)  (cytosol)
   Genes: (EL213_RS12595 [WP_002213025.1] or YPSIP31758_RS02760 or EL213_RS12600 [WP_002213026.1] or YPSIP31758_RS13885 or YPSIP31758_RS08395 or YPSIP31758_RS13880) or (YPSIP31758_RS08755 or WP_012104912.1)

Glycine, serine and threonine metabolism
1. 2-Aminobut-2-enoate aminohydrolase (spontaneous)
   2-Aminobut-2-enoate + H2O ⇌ 2-Oxobutanoate + Ammonium  (cytosol)
   Genes: YPSIP31758_RS12700

Steroid metabolism
1. Acetyl-CoA:cortisol O-acetyltransferase
   Acetyl-CoA + cortisol ⇌ CoA + Hydrocortisone acetate  (cytosol)
   Genes: cysE [WP_002208974.1]
2. 3alpha,7alpha,24-trihydroxy-5beta-cholestanoyl-CoA oxidoreductase (NAD)
   25(S)-trihydroxycoprostanoyl-CoA + NAD+ ⇌ 3a,7a-Dihydroxy-5b-24-oxocholestanoyl-CoA + H+ + NADH  (cytosol)
   Genes: YPSIP31758_RS02760 or YPSIP31758_RS08395

Ether lipid metabolism
1. Acyl-CoA:1-O-alk-1-enyl-glycero-3-phosphocholine 2-O-acyltransferase
   Acyl coenzyme A + 1-Alkenylglycerophosphocholine ⇌ Choline plasmalogen + CoA + H+  (cytosol)
   Genes: WP_012104268.1

Atrazine degradation
1. biuret amidohydrolase
   Biuret + H2O ⇌ Allophanate + Ammonium  (cytosol)
   Genes: YPSIP31758_RS20835 or def [WP_002209021.1]
2. Biuret amidohydrolase
   Biuret + H2O + H+ ⇌ CO2 + Ammonium + Urea  (cytosol)
   Genes: def [WP_002209021.1] or YPSIP31758_RS20835

Transport, extracellular
1. Benzamide diffusion extracellular to periplasm
   Benzamide [extracellular space] ⇌ Benzamide [periplasm]
2. Indole-3-pyruvate decarboxylase, EC 4.1.1.43, 4.1.1.74
   H+ + Indolepyruvate ⇌ CO2 + indol-3-ylacetaldehyde  (cytosol)
   Genes: YPSIP31758_RS15200

C5-branched dibasic acid metabolism
1. (3S)-citryl-CoA oxaloacetate-lyase (acetyl-CoA-forming)
   (3S)-Citryl-CoA ⇌ Acetyl-CoA + H+ + Oxaloacetate  (cytosol)
   Genes: YPSIP31758_RS09250 or WP_012104967.1

Oxidative phosphorylation
1. Cytochrome c peroxidase, EC 1.11.1.5
   2 Ferrocytochrome C + Hydrogen peroxide + 2 H+ → 2 Ferricytochrome c + 2 H2O  (cytosol)
   Genes: EL213_RS16610 [WP_011191786.1]
2. Inorganic Diphosphatase, EC 3.6.1.1
   H2O + Diphosphate → H+ + 2 phosphate  (cytosol)
   Genes: (YPSIP31758_RS19465 or ppa [WP_002210169.1]) or nudF [WP_002212184.1]

Diphthamide synthesis
1. Diphthine:ammonia ligase (ADP-forming)
   ATP + Ammonium + Peptide diphthine ⇌ ADP + H+ + Peptide diphthamide + phosphate  (cytosol)
   Genes: WP_012104790.1

Nicotine degradation
1. 2,3-Dimethylmalate pyruvate-lyase
   2,3-Dimethylmalate ⇌ Propionate + Pyruvate  (cytosol)
   Genes: menB [WP_002210245.1]

Diterpenoid biosynthesis
1. (Gibberellin-9),2-oxoglutarate:oxygen oxidoreductase (3beta-hydroxylating)
   2-Oxoglutarate + Gibberellin A9 + O2 ⇌ CO2 + Gibberellin A4 + Succinate  (cytosol)
   Genes: tauD [WP_002212310.1]
2. (Gibberellin-20),2-oxoglutarate:oxygen oxidoreductase (3beta-hydroxylating)
   2-Oxoglutarate + Gibberellin 20 + O2 → CO2 + Gibberellin 1 + Succinate  (cytosol)
   Genes: tauD [WP_002212310.1]

Heparan sulfate degradation
1. B-galactosidase (Lactulose)
   H2O + Lactulose → D-Fructose + D-Galactose  (cytosol)
   Genes: 349747.9.1204_16.peg or 349747.9.1985_12.peg

tRNA Charging
1. glutamyl-tRNA reductase, EC 1.2.1.70
   L-Glutamyl-tRNA(Glu) + H+ + NADPH → L-Glutamate 1-semialdehyde + NADP+ + tRNA (Glu)  (cytosol)
   Genes: YPSIP31758_RS11650 or hemA [WP_002211237.1]
2. Glutamyl-tRNA synthetase, EC 6.1.1.17
   ATP + L-glutamate + tRNA (Glu) → AMP + L-Glutamyl-tRNA(Glu) + Diphosphate  (cytosol)
   Genes: WP_071838975.1 or YPSIP31758_RS07990

Tetrahydrobiopterin metabolism
1. GTP Cyclohydrolase I, EC 3.5.4.16
   GTP + H2O → 7,8-dihydroneopterin 3-triphosphate(4-) + Formate + H+  (cytosol)
   Genes: 349747.9.2889_1.peg

Glycosphingolipid metabolism
1. Beta-Galactosidase, EC 3.2.1.23
   gibberellin A1(1-) + H2O → GA2 + D-Galactose  (cytosol)
   Genes: WP_012104994.1 or YPSIP31758_RS09480 or YPSIP31758_RS05935 or EL213_RS04380 [WP_002209897.1]

Arachidonic acid metabolism
1. Glutathione Peroxidase, EC 1.11.1.9
   5(S)-HPETE(1-) + 2 Reduced glutathione → 5(S)-HETE + Oxidized glutathione + H2O  (cytosol)
   Genes: EL213_RS08495 [WP_002211827.1] or YPSIP31758_RS09915

Histone phosphorylation
1. [Protein]-L-serine epimerase
   Protein serine ⇌ [Protein]-D-serine  (cytosol)
   Genes: WP_002228171.1 or YPSIP31758_RS02020
2. ATP:protein-L-histidine N(pi)-phosphotransferase
   ATP + Protein histidine → ADP + H+ + Protein N-pros-phosphohistidine  (cytosol)
   Genes: YPSIP31758_RS08595 or WP_012104893.1

Limonene and pinene degradation
1. cis-2-Methyl-5-isopropylhexa-2,5-dienal dehydrogenase
   cis-2-Methyl-5-isopropylhexa-2,5-dienal + H2O + NAD+ ⇌ cis-2-Methyl-5-isopropylhexa-2,5-dienoic acid + 2 H+ + NADH  (cytosol)
   Genes: asd [WP_002209507.1] or EL213_RS06985 [WP_002209726.1] or YPSIP31758_RS21500
2. trans-2-Methyl-5-isopropylhexa-2,5-dienal dehydrogenase
   H2O + NAD+ + trans-2-Methyl-5-isopropylhexa-2,5-dienal ⇌ 2 H+ + NADH + trans-2-Methyl-5-isopropylhexa-2,5-dienoic acid  (cytosol)
   Genes: YPSIP31758_RS21500 or EL213_RS06985 [WP_002209726.1] or asd [WP_002209507.1]

Primary amine metabolism
1. N-Methyl-2-oxoglutaramate methylamidohydrolase
   H2O + N-Methyl-2-oxoglutaramate ⇌ 2-Oxoglutarate + methylammonium  (cytosol)
   Genes: WP_002208739.1

Naphthalene degradation
1. Spore photoproduct lyase (EC 4.1.99.-)
   2-Methylnaphthalene + Fumarate → Naphthyl-2-methyl-succinic acid  (cytosol)
   Genes: ribB [WP_002212190.1]

D-Arginine and D-ornithine metabolism
1. Ornithine racemase
   Ornithine ⇌ D-ornithinium(1+)  (cytosol)
   Genes: YPSIP31758_RS02760 or YPSIP31758_RS08395

Cyanoamino acid metabolism
1. (Z)-phenylacetaldehyde-oxime hydro-lyase
   (Z)-Phenylacetaldehyde oxime ⇌ Benzyl cyanide + H2O  (cytosol)
   Genes: YPSIP31758_RS09605 or WP_012105831.1 or alr [WP_002210868.1] or YPSIP31758_RS20200

CoA catabolism
1. (R)-Pantetheine Amidohydrolase, EC 3.5.1.92
   H2O + pantetheine → cysteaminium + (R)-Pantothenate  (cytosol)
   Genes: astE [WP_002212028.1] or YPSIP31758_RS11885
2. ATP:Pantothenate 4-Phosphotransferase, EC 2.7.1.33
   N-[(R)-pantothenoyl]-L-cysteinate + ATP ⇌ N-((R)-4-Phosphopantothenoyl)-L-cysteine + ADP + H+  (cytosol)
   Genes: YPSIP31758_RS20760

Lipoate metabolism
1. RE1944, EC 2.3.1.65
   ATP + Lipoate ⇌ lipoyl-AMP(1-) + Diphosphate  (cytosol)
   Genes: YPSIP31758_RS09970

Phosphatidylinositol phosphate metabolism
1. RE3270C
   H2O + 1-phosphatidyl-1D-myo-inositol 3-phosphate(3-) ⇌ 1-phosphatidyl-1D-myo-inositol(1-) + phosphate  (cytosol)
   Genes: hxpB [WP_002220277.1]

Isoquinoline alkaloid biosynthesis
1. (R)-reticuline:NADP+ oxidoreductase
   1,2-Dehydroreticulinium + NADPH ⇌ NADP+ + (R)-Reticuline  (cytosol)
   Genes: YPSIP31758_RS20370
2. S-Adenosyl-L-methionine:unsaturated-phospholipid methyltransferase
   S-Adenosyl-L-methionine + Phospholipid olefinic fatty acid ⇌ S-Adenosyl-L-homocysteine + H+ + Phospholipid methylene fatty acid  (cytosol)
   Genes: YPSIP31758_RS02700

Carbon fixation in photosynthetic organisms
1. Sedoheptulose 1,7-bisphosphate 1-phosphohydrolase
   H2O + Sedoheptulose 1,7-bisphosphate → phosphate + Sedoheptulose 7-phosphate  (cytosol)
   Genes: YPSIP31758_RS13460

Selenoamino acid metabolism
1. Selenophosphate Synthase, EC 2.7.9.3
   ATP + H2O + Selenide → AMP + phosphate + Selenophosphate  (cytosol)
   Genes: YPSIP31758_RS11205 or WP_002218928.1

Bile acid synthesis
1. Alcohol Dehydrogenase Bile Acid Biosynthesis
   NAD+ + 5beta-cholestane-3alpha,7alpha,26-triol ⇌ H+ + NADH + 3alpha,7alpha-dihydroxy-5beta-cholestan-26-al  (cytosol)
   Genes: EL213_RS07395 [WP_024063275.1] or EL213_RS01195 [WP_011193221.1] or YPSIP31758_RS11125